Chromatin organisation > nucleosome remodeling > other chromatin remodeling activities > SSO1653-like group > chromatin remodeling factor (ERCC6)
Chenopodium quinoa, MapMan bin assignment (MapMan store resource 546)

Identifier: 12.4.8.2.3
Parent bin: Chromatin organisation > nucleosome remodeling > other chromatin remodeling activities > SSO1653-like group

Genes assigned to this bin (4):
- aur62000507-ra
- aur62006852-ra
- aur62011855-ra
- aur62024700-ra
